Path2Models BMID000000142733: Arachidonic acid metabolism
Organism: Thielavia heterothallica (strain ATCC 42464 / BCRC 31852 / DSM 1799)
7 reactions and 7 genes.
The model assigns no subsystems; reactions are grouped by the KEGG pathway of their KEGG reaction, so a group may be only a fragment of its pathway. Arrows are two-way because the pipeline did not curate directions.

reaction | equation | compartment | EC | gene rule | PMID
MNXR17089_i: Glutathione: 15-HPETE oxidoreductase | 15(S)-HPETE(1-) + 2 glutathione ⇌ glutathione disulfide(2-) + H2O + 15(S)-HETE(1-) | intracellular | 1.11.1.9 | MYCTH_2301102 | -
MNXR60350_i: Glutathione: 5-HPETE oxidoreductase | 2 glutathione + 5(S)-HPTE ⇌ glutathione disulfide(2-) + H2O + 5-hydroxy-6E,8Z,11Z,14Z-icosatetraenoate | intracellular | 1.11.1.9 | MYCTH_2301102 | -
MNXR56138_i: reduced acceptor:prostaglandin G2 oxidoreductase | H2O + prostaglandin H2(1-) + an oxidized electron acceptor ⇌ AH2 + PGG2 | intracellular | 1.14.99.1 | MYCTH_2094824 | -
MNXR40457_i: Arachidonate:oxygen oxidoreductase | arachidonate + 2 dioxygen ⇌ PGG2 | intracellular | 1.14.99.1, 5.3.99.2 | MYCTH_2094824 | -
MNXR48431_i: Phosphatidylcholine 2-acylhydrolase | arachidonate + 1-acylglycerophosphocholine ⇌ a 1,2-diacyl-sn-glycero-3-phosphocholine + H2O | intracellular | 3.1.1.4 | MYCTH_2299007 or MYCTH_2308988 | -
MNXR3340_i: (7E,9E,11Z,14Z)-(5S,6S)-5,6-Epoxyicosa-7,9,11,14-tetraenoate hydrolase | H2O + leukotriene A4(1-) ⇌ leukotriene B4(1-) | intracellular | 3.3.2.6 | MYCTH_2302478 | -
MNXR59551_i: (5-Glutamyl)-peptide:amino-acid 5-glutamyltransferase | H(+) + an L-amino acid + leukotriene C4 ⇌ 5-L-glutamyl amino acid + leukotriene D4 | intracellular | 2.3.2.2 | MYCTH_2302336 or MYCTH_57572 | -

Genes: MYCTH_2301102, MYCTH_2094824, MYCTH_2299007, MYCTH_2308988, MYCTH_2302478, MYCTH_2302336, MYCTH_57572